Organism: Microbacterium testaceum. Proteins placed by automatic annotation (unreviewed entries).

Sub-pathway: L-seryl-tRNA(Sec) from L-serine and tRNA(Sec)
Step 1 of 1: serine--tRNA ligase (EC 6.1.1.11). Genes: serS (DC432_05450, A0A2T7WSW0), serS (MTE01_27750, A0A4Y3QS05)
  tRNA(Ser) + L-serine + ATP = L-seryl-tRNA(Ser) + AMP + diphosphate + H(+) [RHEA:12292]
  tRNA(Sec) + L-serine + ATP = L-seryl-tRNA(Sec) + AMP + diphosphate + H(+) [RHEA:42580]

Pathway: selenocysteinyl-tRNA(Sec) biosynthesis (aminoacyl-trna biosynthesis) in Microbacterium testaceum.
